Pathway: O-Antigen nucleotide sugar biosynthesis - Vibrio natriegens
KEGG pathway vna00541
Organism: Vibrio natriegens (Prokaryotes > Bacteria > other Gammaproteobacteria > Vibrio)
The steps and any description are KEGG's general ones. This genome's genes are matched to them by orthology.
Only part of this genome's gene assignments is listed here.
Class: Metabolism > Glycan biosynthesis and metabolism

## ADP-LDmanHep biosynthesis, sedoheptulose-7P => ADP-LDmanHep (module M00064, complete in this genome)
1) Sedoheptulose 7-phosphate <=> D-glycero-beta-D-manno-Heptose 7-phosphate (R05645, EC 5.3.1.28). Catalysed by D-sedoheptulose 7-phosphate isomerase: gmhA (PN96_02410).
2) D-glycero-beta-D-manno-Heptose 7-phosphate => D-glycero-beta-D-manno-Heptose 1,7-bisphosphate. ATP + D-glycero-beta-D-manno-Heptose 7-phosphate <=> ADP + D-glycero-beta-D-manno-Heptose 1,7-bisphosphate (R05646, EC 2.7.1.167). Catalysed by D-beta-D-heptose 7-phosphate kinase / D-beta-D-heptose 1-phosphate adenosyltransferase: PN96_11365.
3) D-glycero-beta-D-manno-Heptose 1,7-bisphosphate => D-glycero-beta-D-manno-Heptose 1-phosphate. D-glycero-beta-D-manno-Heptose 1,7-bisphosphate + H2O <=> D-glycero-beta-D-manno-Heptose 1-phosphate + Orthophosphate (R05647, EC 3.1.3.82). Catalysed by D-glycero-D-manno-heptose 1,7-bisphosphate phosphatase: PN96_09980.
4) D-glycero-beta-D-manno-Heptose 1-phosphate => ADP-D-glycero-beta-D-manno-heptose. ATP + D-glycero-beta-D-manno-Heptose 1-phosphate <=> Diphosphate + ADP-D-glycero-beta-D-manno-heptose (R05644, EC 2.7.7.70). Catalysed by D-beta-D-heptose 7-phosphate kinase / D-beta-D-heptose 1-phosphate adenosyltransferase: PN96_11365.
5) ADP-D-glycero-beta-D-manno-heptose <=> ADP-L-glycero-beta-D-manno-heptose (R05176, EC 5.1.3.20). Catalysed by ADP-L-glycero-D-manno-heptose 6-epimerase: PN96_12355.

## dTDP-L-Rha biosynthesis, Glc-1P => dTDP-L-Rha (module M00793, complete in this genome)
1) D-Glucose 1-phosphate => dTDP-glucose. dTTP + D-Glucose 1-phosphate <=> Diphosphate + dTDP-glucose (R02328, EC 2.7.7.24). Catalysed by glucose-1-phosphate thymidylyltransferase: PN96_12210.
2) dTDP-glucose => dTDP-4-oxo-6-deoxy-D-glucose. dTDP-glucose <=> dTDP-4-oxo-6-deoxy-D-glucose + H2O (R06513, EC 4.2.1.46). Catalysed by dTDP-glucose 4,6-dehydratase: PN96_12235.
3) dTDP-4-oxo-6-deoxy-D-glucose <=> dTDP-4-dehydro-beta-L-rhamnose (R06514, EC 5.1.3.13). Catalysed by dTDP-4-dehydrorhamnose 3,5-epimerase: PN96_12215.
4) dTDP-4-dehydro-beta-L-rhamnose => dTDP-L-rhamnose. dTDP-L-rhamnose + NADP+ <=> dTDP-4-dehydro-beta-L-rhamnose + NADPH + H+ (R02777, EC 1.1.1.133). Catalysed by dTDP-4-dehydrorhamnose reductase: PN96_12230.

## UDP-GalNAcA biosynthesis, UDP-GlcNAc => UDP-GalNAcA (module M01036, complete in this genome)
1) UDP-N-acetyl-alpha-D-glucosamine => UDP-N-acetyl-2-amino-2-deoxy-D-glucuronate. UDP-N-acetyl-alpha-D-glucosamine + 2 NAD+ + H2O <=> UDP-N-acetyl-2-amino-2-deoxy-D-glucuronate + 2 NADH + 2 H+ (R00421, EC 1.1.1.136). Catalysed by UDP-N-acetyl-D-glucosamine/UDP-N-acetyl-D-galactosamine dehydrogenase: PN96_12165.
2) UDP-N-acetyl-2-amino-2-deoxy-D-glucuronate <=> UDP-N-acetyl-D-galactosaminuronic acid (R08706, EC 5.1.3.45). Catalysed by UDP-N-acetylglucosamine/UDP-N-acetyl-alpha-D-glucosaminouronate 4-epimerase: PN96_12155.
3) From the substrate of step 1: UDP-N-acetyl-alpha-D-glucosamine <=> UDP-N-acetyl-D-galactosamine (R00418, EC 5.1.3.7). Catalysed by UDP-N-acetylglucosamine/UDP-N-acetyl-alpha-D-glucosaminouronate 4-epimerase: PN96_12155.
4) UDP-N-acetyl-D-galactosamine => UDP-N-acetyl-D-galactosaminuronic acid. UDP-N-acetyl-D-galactosamine + 2 NAD+ + H2O <=> UDP-N-acetyl-D-galactosaminuronic acid + 2 NADH + 2 H+ (R06894, EC 1.1.1.-). Catalysed by UDP-N-acetyl-D-glucosamine/UDP-N-acetyl-D-galactosamine dehydrogenase: PN96_12165.

## CMP-KDO biosynthesis, ribulose-5P => CMP-KDO (module M00063, partly present)
1) D-Ribulose 5-phosphate <=> D-Arabinose 5-phosphate. D-Arabinose 5-phosphate <=> D-Ribulose 5-phosphate (R01530, EC 5.3.1.13). Catalysed by arabinose-5-phosphate isomerase: PN96_00510.
2) D-Arabinose 5-phosphate => 3-Deoxy-D-manno-octulosonate 8-phosphate. 3-Deoxy-D-manno-octulosonate 8-phosphate + Orthophosphate <=> Phosphoenolpyruvate + D-Arabinose 5-phosphate + H2O (R03254, EC 2.5.1.55). Catalysed by 2-dehydro-3-deoxyphosphooctonate aldolase (KDO 8-P synthase): PN96_09700.
3) 3-Deoxy-D-manno-octulosonate 8-phosphate => 3-Deoxy-D-manno-octulosonate. Reaction R03350.
4) 3-Deoxy-D-manno-octulosonate => CMP-3-deoxy-D-manno-octulosonate. CTP + 3-Deoxy-D-manno-octulosonate <=> Diphosphate + CMP-3-deoxy-D-manno-octulosonate (R03351, EC 2.7.7.38). Catalysed by 3-deoxy-manno-octulosonate cytidylyltransferase (CMP-KDO synthetase): PN96_08495.

## GDP-DDmanHep biosynthesis, sedoheptulose-7P => GDP-DDmanHep (module M01028, partly present)
1) Sedoheptulose 7-phosphate <=> D-glycero-alpha-D-manno-Heptose 7-phosphate (R09769, EC 5.3.1.28). Catalysed by D-sedoheptulose 7-phosphate isomerase: gmhA.
2) D-glycero-alpha-D-manno-Heptose 7-phosphate => D-glycero-alpha-D-manno-Heptose 1,7-bisphosphate. Reaction R09770.
3) D-glycero-alpha-D-manno-Heptose 1,7-bisphosphate => D-glycero-alpha-D-manno-Heptose 1-phosphate. D-glycero-alpha-D-manno-Heptose 1,7-bisphosphate + H2O <=> D-glycero-alpha-D-manno-Heptose 1-phosphate + Orthophosphate (R09771, EC 3.1.3.83). Catalysed by D-glycero-D-manno-heptose 1,7-bisphosphate phosphatase: PN96_09980.
4) D-glycero-alpha-D-manno-Heptose 1-phosphate => GDP-D-glycero-alpha-D-manno-heptose. Reaction R09772.

## Further reactions
  UDP-N-acetyl-alpha-D-glucosamine => UDP-2-acetamido-4-dehydro-2,6-dideoxyglucose. UDP-N-acetyl-alpha-D-glucosamine <=> UDP-2-acetamido-4-dehydro-2,6-dideoxyglucose + H2O (R10266, EC 4.2.1.135). Catalysed by UDP-N-acetylglucosamine 4,6-dehydratase: PN96_12100.
  UDP-glucose => UDP-glucuronate. UDP-glucose + H2O + 2 NAD+ <=> UDP-glucuronate + 2 NADH + 2 H+ (R00286, EC 1.1.1.22). Catalysed by UDPglucose 6-dehydrogenase: PN96_12185.
  D-Glucose 1-phosphate <=> UDP-glucose. UTP + D-Glucose 1-phosphate <=> Diphosphate + UDP-glucose (R00289, EC 2.7.7.9). Catalysed by UTP--glucose-1-phosphate uridylyltransferase: PN96_00290, PN96_12260.
  N-Acetyl-alpha-D-glucosamine 1-phosphate => UDP-N-acetyl-alpha-D-glucosamine. UTP + N-Acetyl-alpha-D-glucosamine 1-phosphate <=> Diphosphate + UDP-N-acetyl-alpha-D-glucosamine (R00416, EC 2.7.7.23). Catalysed by bifunctional UDP-N-acetylglucosamine pyrophosphorylase / glucosamine-1-phosphate N-acetyltransferase: glmU (PN96_13430).

## Modules complete in this genome
  ADP-LDmanHep biosynthesis, sedoheptulose-7P => ADP-LDmanHep (M00064)
  dTDP-L-Rha biosynthesis, Glc-1P => dTDP-L-Rha (M00793)
  UDP-GalNAcA biosynthesis, UDP-GlcNAc => UDP-GalNAcA (M01036)
